N-acetylmuramate degradation in Maribacter spongiicola

Class: Amino-sugar metabolism. Proteins placed by automatic annotation (unreviewed entries).

Member: N-acetylmuramic acid 6-phosphate etherase (EC 4.2.1.126). Genes: murQ (CLV90_1784, A0A4V3ER82)
  N-acetyl-D-muramate 6-phosphate + H2O = N-acetyl-D-glucosamine 6-phosphate + (R)-lactate [RHEA:26410]
